Protein homeostasis > proteolysis > aspartic-type peptidase activities
Vaccinium macrocarpon, MapMan bin assignment (PLAZA 5.0)

Identifier: 19.4.3
Parent bin: Protein homeostasis > proteolysis
Child terms with annotated genes: Protein homeostasis > proteolysis > aspartic-type peptidase activities > A1-class protease (Pepsin) (55)

Protein homeostasis > proteolysis > aspartic-type peptidase activities > A1-class protease (Pepsin) (55):
vmacro00565 vmacro00788 vmacro00826 vmacro00827 vmacro01668 vmacro02560 vmacro03237 vmacro03676 vmacro04663 vmacro05028 vmacro05231 vmacro07351 vmacro07466 vmacro08283 vmacro08643 vmacro08732 vmacro11255 vmacro11256 vmacro11257 vmacro11278 vmacro11279 vmacro11280 vmacro11281 vmacro11282 vmacro11283
vmacro11284 vmacro11285 vmacro11441 vmacro12191 vmacro12763 vmacro12822 vmacro12936 vmacro13166 vmacro13756 vmacro15305 vmacro15306 vmacro15307 vmacro15309 vmacro15310 vmacro15311 vmacro16005 vmacro17666 vmacro17667 vmacro17981 vmacro18272 vmacro18437 vmacro19074 vmacro19587 vmacro19646 vmacro19762
vmacro22202 vmacro22203 vmacro22204 vmacro23031 vmacro23106
